Pyrimidine salvage in Lentzea guizhouensis DHS C013

Genome GCF_001701025.1 (Actinomycetota); 10 of 11 orthologous groups present.

- Cdd, Cytidine deaminase (COG0295; EC 3.5.4.5): BBK82_RS18555 (WP_065916125.1, 129 aa)
- SsnA, Cytosine deaminase (COG0402; EC 3.5.4.1): BBK82_RS14955 (WP_065915566.1, 437 aa), BBK82_RS26910 (WP_065917506.1, 450 aa), BBK82_RS37710 (WP_065919211.1, 458 aa), BBK82_RS44235 (WP_083268615.1, 478 aa), BBK82_RS44515 (WP_065920292.1, 476 aa)
- Upp, Uracil phosphoribosyltransferase (COG0035; EC 2.4.2.9): BBK82_RS06865 (WP_218920589.1, 221 aa), BBK82_RS18710 (WP_065916154.1, 207 aa)
- PyrR, Uracil phosphoribosyltransferase (COG2065; EC 2.4.2.9): BBK82_RS45905 (WP_065920519.1, 190 aa)
- Udk, Uridine kinase (COG0572; EC 2.7.1.48): BBK82_RS05365 (WP_237048035.1, 206 aa), BBK82_RS13310 (WP_237048165.1, 158 aa), BBK82_RS33700 (WP_065918592.1, 217 aa), BBK82_RS46105 (WP_237047952.1, 199 aa)
- DeoA, Thymidine phosphorylase (COG0213; EC 2.4.2.4): BBK82_RS18560 (WP_065916126.1, 426 aa)
- NrdB, Ribonucleotide reductase beta subunit (COG0208; EC 1.17.4.1): BBK82_RS46360 (WP_083268656.1, 347 aa)
- NrdA, Ribonucleotide reductase alpha subunit (COG0209; EC 1.17.4.1): BBK82_RS01780 (WP_065913410.1, 943 aa), BBK82_RS46355 (WP_083269012.1, 783 aa)
- Tdk, Thymidine kinase (COG1435; EC 2.7.1.21): BBK82_RS37105 (WP_065919116.1, 251 aa)
- URH1, Pyrimidine-specific ribonucleoside hydrolase (COG1957; EC 3.2.2.8): BBK82_RS11055 (WP_083268768.1, 313 aa), BBK82_RS21165 (WP_065916555.1, 278 aa), BBK82_RS42030 (WP_065919895.1, 310 aa)
Not found in this genome: Udp (COG2820)
